Regulon: gene26806-v1.0-hybrid targets
Species: Fragaria vesca
Database: PlantRegMap
Method: promoter scan with the factor's binding motif, no further support

Genes with the motif in their promoter (216):
gene00128-v1.0-hybrid, gene00230-v1.0-hybrid, gene00280-v1.0-hybrid, gene00417-v1.0-hybrid, gene00746-v1.0-hybrid, gene00832-v1.0-hybrid, gene01156-v1.0-hybrid, gene01260-v1.0-hybrid, gene01408-v1.0-hybrid, gene01628-v1.0-hybrid, gene01761-v1.0-hybrid, gene01762-v1.0-hybrid, gene02069-v1.0-hybrid, gene02180-v1.0-hybrid, gene02226-v1.0-hybrid, gene02254-v1.0-hybrid, gene02479-v1.0-hybrid, gene02578-v1.0-hybrid, gene03223-v1.0-hybrid, gene03571-v1.0-hybrid, gene03766-v1.0-hybrid, gene03767-v1.0-hybrid, gene03888-v1.0-hybrid, gene03889-v1.0-hybrid, gene04260-v1.0-hybrid,
gene04496-v1.0-hybrid, gene04551-v1.0-hybrid, gene05142-v1.0-hybrid, gene05291-v1.0-hybrid, gene05493-v1.0-hybrid, gene05681-v1.0-hybrid, gene05839-v1.0-hybrid, gene06334-v1.0-hybrid, gene06468-v1.0-hybrid, gene06477-v1.0-hybrid, gene06487-v1.0-hybrid, gene06636-v1.0-hybrid, gene06662-v1.0-hybrid, gene06721-v1.0-hybrid, gene06917-v1.0-hybrid, gene07426-v1.0-hybrid, gene07767-v1.0-hybrid, gene07808-v1.0-hybrid, gene07871-v1.0-hybrid, gene07898-v1.0-hybrid, gene07947-v1.0-hybrid, gene08193-v1.0-hybrid, gene08435-v1.0-hybrid, gene08592-v1.0-hybrid, gene08632-v1.0-hybrid,
gene08850-v1.0-hybrid, gene08954-v1.0-hybrid, gene08988-v1.0-hybrid, gene09153-v1.0-hybrid, gene09176-v1.0-hybrid, gene09192-v1.0-hybrid, gene09338-v1.0-hybrid, gene09563-v1.0-hybrid, gene09789-v1.0-hybrid, gene09812-v1.0-hybrid, gene09895-v1.0-hybrid, gene09896-v1.0-hybrid, gene10058-v1.0-hybrid, gene10067-v1.0-hybrid, gene10098-v1.0-hybrid, gene10241-v1.0-hybrid, gene10569-v1.0-hybrid, gene10690-v1.0-hybrid, gene10841-v1.0-hybrid, gene11211-v1.0-hybrid, gene11226-v1.0-hybrid, gene11228-v1.0-hybrid, gene11308-v1.0-hybrid, gene11310-v1.0-hybrid, gene11366-v1.0-hybrid,
gene11367-v1.0-hybrid, gene11416-v1.0-hybrid, gene11511-v1.0-hybrid, gene11797-v1.0-hybrid, gene11887-v1.0-hybrid, gene11913-v1.0-hybrid, gene12012-v1.0-hybrid, gene12047-v1.0-hybrid, gene12069-v1.0-hybrid, gene12630-v1.0-hybrid, gene12678-v1.0-hybrid, gene12713-v1.0-hybrid, gene12714-v1.0-hybrid, gene12814-v1.0-hybrid, gene12876-v1.0-hybrid, gene13149-v1.0-hybrid, gene13206-v1.0-hybrid, gene13402-v1.0-hybrid, gene13420-v1.0-hybrid, gene13486-v1.0-hybrid, gene13703-v1.0-hybrid, gene13704-v1.0-hybrid, gene13735-v1.0-hybrid, gene13787-v1.0-hybrid, gene13999-v1.0-hybrid,
gene14915-v1.0-hybrid, gene15016-v1.0-hybrid, gene15038-v1.0-hybrid, gene15070-v1.0-hybrid, gene15228-v1.0-hybrid, gene15375-v1.0-hybrid, gene15473-v1.0-hybrid, gene15745-v1.0-hybrid, gene15984-v1.0-hybrid, gene16218-v1.0-hybrid, gene16267-v1.0-hybrid, gene16490-v1.0-hybrid, gene16494-v1.0-hybrid, gene16508-v1.0-hybrid, gene16509-v1.0-hybrid, gene16565-v1.0-hybrid, gene16620-v1.0-hybrid, gene16719-v1.0-hybrid, gene16968-v1.0-hybrid, gene17453-v1.0-hybrid, gene17563-v1.0-hybrid, gene17763-v1.0-hybrid, gene18014-v1.0-hybrid, gene18520-v1.0-hybrid, gene18687-v1.0-hybrid,
gene18781-v1.0-hybrid, gene18874-v1.0-hybrid, gene18944-v1.0-hybrid, gene19046-v1.0-hybrid, gene19452-v1.0-hybrid, gene19603-v1.0-hybrid, gene19607-v1.0-hybrid, gene19630-v1.0-hybrid, gene19807-v1.0-hybrid, gene19862-v1.0-hybrid, gene19974-v1.0-hybrid, gene20223-v1.0-hybrid, gene20302-v1.0-hybrid, gene20400-v1.0-hybrid, gene20414-v1.0-hybrid, gene20441-v1.0-hybrid, gene20538-v1.0-hybrid, gene20862-v1.0-hybrid, gene20928-v1.0-hybrid, gene21043-v1.0-hybrid, gene21758-v1.0-hybrid, gene23121-v1.0-hybrid, gene23579-v1.0-hybrid, gene23597-v1.0-hybrid, gene23702-v1.0-hybrid,
gene23777-v1.0-hybrid, gene23796-v1.0-hybrid, gene23864-v1.0-hybrid, gene24533-v1.0-hybrid, gene24634-v1.0-hybrid, gene24735-v1.0-hybrid, gene24946-v1.0-hybrid, gene25383-v1.0-hybrid, gene25472-v1.0-hybrid, gene26287-v1.0-hybrid, gene26299-v1.0-hybrid, gene26332-v1.0-hybrid, gene26346-v1.0-hybrid, gene26347-v1.0-hybrid, gene26446-v1.0-hybrid, gene26461-v1.0-hybrid, gene27289-v1.0-hybrid, gene27466-v1.0-hybrid, gene27475-v1.0-hybrid, gene27487-v1.0-hybrid, gene27778-v1.0-hybrid, gene27809-v1.0-hybrid, gene27840-v1.0-hybrid, gene28025-v1.0-hybrid, gene28037-v1.0-hybrid,
gene28038-v1.0-hybrid, gene28155-v1.0-hybrid, gene28156-v1.0-hybrid, gene28415-v1.0-hybrid, gene28858-v1.0-hybrid, gene28982-v1.0-hybrid, gene29016-v1.0-hybrid, gene29061-v1.0-hybrid, gene29345-v1.0-hybrid, gene29451-v1.0-hybrid, gene29493-v1.0-hybrid, gene29505-v1.0-hybrid, gene30084-v1.0-hybrid, gene30128-v1.0-hybrid, gene30138-v1.0-hybrid, gene30442-v1.0-hybrid, gene30683-v1.0-hybrid, gene30693-v1.0-hybrid, gene30810-v1.0-hybrid, gene30889-v1.0-hybrid, gene30913-v1.0-hybrid, gene30929-v1.0-hybrid, gene30987-v1.0-hybrid, gene31266-v1.0-hybrid, gene31427-v1.0-hybrid,
gene31428-v1.0-hybrid, gene31496-v1.0-hybrid, gene31718-v1.0-hybrid, gene31724-v1.0-hybrid, gene32022-v1.0-hybrid, gene32079-v1.0-hybrid, gene32128-v1.0-hybrid, gene32223-v1.0-hybrid, gene32533-v1.0-hybrid, gene32624-v1.0-hybrid, gene34161-v1.0-hybrid, gene34322-v1.0-hybrid, gene34655-v1.0-hybrid, gene34668-v1.0-hybrid, gene35102-v1.0-hybrid, gene35214-v1.0-hybrid
